MapMan bin: Cell wall organisation > lignin > monolignol conjugation and polymerization
Species: Triticum dicoccoides
Database: MapMan bin assignment (PLAZA 5.0)
Identifier: 21.6.2
Parent bin: Cell wall organisation > lignin
Child terms with annotated genes: Cell wall organisation > lignin > monolignol conjugation and polymerization > p-coumaroyl-CoA:monolignol transferase (PMT) (4); Cell wall organisation > lignin > monolignol conjugation and polymerization > lignin laccase (15); Cell wall organisation > lignin > monolignol conjugation and polymerization > lignin peroxidase (1)

Cell wall organisation > lignin > monolignol conjugation and polymerization > p-coumaroyl-CoA:monolignol transferase (PMT) (4):
TRIDC1AG011360, TRIDC3AG037690, LOC119323777, LOC119276576

Cell wall organisation > lignin > monolignol conjugation and polymerization > lignin laccase (15):
LOC119269554 LOC119269556 LOC119277568 LOC119285269 LOC119290835 LOC119347339 LOC119367632 TRIDC1AG042230 TRIDC1AG042450 TRIDC1BG048120 TRIDC3AG051950 TRIDC3BG058450 TRIDC4AG028720 TRIDC4BG021760 TRIDC7BG014450

Cell wall organisation > lignin > monolignol conjugation and polymerization > lignin peroxidase (1):
TRIDC3BG028710
